# Nicotinate and nicotinamide metabolism - Shigella boydii CDC 3083-94 (serotype 18)
KEGG pathway sbc00760
Organism: Shigella boydii CDC 3083-94 (serotype 18) (Prokaryotes > Bacteria > Enterobacteria > Shigella)
Derived from the reference map by orthology, which does not show that the pathway is active here.
Class: Metabolism > Metabolism of cofactors and vitamins

NAD biosynthesis, aspartate => quinolinate => NAD (module M00115, partly present):
(1) L-Aspartate => Iminoaspartate. Reaction R00481 or R07410 or R07407. No gene is listed for this step.
(2) Iminoaspartate => Quinolinate. Quinolinate + 2 H2O + Orthophosphate <=> Iminoaspartate + Glycerone phosphate (R04292, EC 2.5.1.72). Catalysed by quinolinate synthase: nadA (SbBS512_E0671).
(3) Quinolinate => Nicotinate D-ribonucleotide. Nicotinate D-ribonucleotide + Diphosphate + CO2 <=> Quinolinate + 5-Phospho-alpha-D-ribose 1-diphosphate (R03348, EC 2.4.2.19). Catalysed by nicotinate-nucleotide pyrophosphorylase (carboxylating): nadC (SbBS512_E0102).
(4) Nicotinate D-ribonucleotide <=> Deamino-NAD+. ATP + Nicotinate D-ribonucleotide <=> Diphosphate + Deamino-NAD+ (R03005, EC 2.7.7.1, 2.7.7.18). Catalysed by nicotinate-nucleotide adenylyltransferase: nadD (SbBS512_E0612); HTH-type transcriptional regulator, transcriptional repressor of NAD biosynthesis genes: nadR (SbBS512_E4937).
(5) Deamino-NAD+ => NAD+. ATP + Deamino-NAD+ + Ammonia <=> AMP + Diphosphate + NAD+ (R00189, EC 6.3.1.5). Catalysed by NAD+ synthase: nadE (SbBS512_E1984).

Further reactions:
- Succinate semialdehyde => Succinate. Succinate semialdehyde + NAD+ + H2O <=> Succinate + NADH + H+ (R00713, EC 1.2.1.16, 1.2.1.24). Catalysed by succinate-semialdehyde dehydrogenase: SbBS512_E1681.
- Succinate semialdehyde => Succinate. Succinate semialdehyde + NADP+ + H2O <=> Succinate + NADPH + H+ (R00714, EC 1.2.1.16). Catalysed by succinate-semialdehyde dehydrogenase: SbBS512_E1681.
- Nicotinate D-ribonucleotide <=> Nicotinate. Nicotinate D-ribonucleotide + Diphosphate + ADP + Orthophosphate <=> Nicotinate + 5-Phospho-alpha-D-ribose 1-diphosphate + ATP + H2O + H+ (R01724, EC 6.3.4.21). Catalysed by nicotinate phosphoribosyltransferase: pncB (SbBS512_E2387).
- Nicotinate D-ribonucleotide => Nicotinate D-ribonucleoside. Nicotinate D-ribonucleotide + H2O <=> Nicotinate D-ribonucleoside + Orthophosphate (R03346, EC 3.1.3.5). Catalysed by 5'-nucleotidase: nagD (SbBS512_E0576); 5'/3'-nucleotidase: surE (SbBS512_E3130); 5'-nucleotidase / UDP-sugar diphosphatase: SbBS512_A0223, ushA (SbBS512_E0415).
- Nicotinate D-ribonucleoside <=> Nicotinate. Nicotinate D-ribonucleoside + Orthophosphate <=> Nicotinate + alpha-D-Ribose 1-phosphate + H+ (R02295, EC 2.4.2.1). Catalysed by purine-nucleoside phosphorylase: deoD (SbBS512_E4931).
- Deamino-NAD+ => Nicotinate D-ribonucleotide. Deamino-NAD+ + H2O <=> AMP + Nicotinate D-ribonucleotide (R03004, EC 3.6.1.22, 3.6.1.9). Catalysed by NAD+ diphosphatase: nudC (SbBS512_E4487); nucleoside triphosphate diphosphatase: SbBS512_E3092.
- Nicotinamide => Nicotinate. Nicotinamide + H2O <=> Nicotinate + Ammonia (R01268, EC 3.5.1.19). Catalysed by nicotinamidase/pyrazinamidase: pncA (SbBS512_E2023).
- NAD+ => Nicotinamide D-ribonucleotide. NAD+ + H2O <=> AMP + Nicotinamide D-ribonucleotide (R00103, EC 3.6.1.22, 3.6.1.9). Catalysed by NAD+ diphosphatase: nudC; nucleoside triphosphate diphosphatase: SbBS512_E3092.
- Nicotinamide D-ribonucleotide <=> NAD+. ATP + Nicotinamide D-ribonucleotide <=> Diphosphate + NAD+ (R00137, EC 2.7.7.1, 2.7.7.18). Catalysed by nicotinate-nucleotide adenylyltransferase: nadD; HTH-type transcriptional regulator, transcriptional repressor of NAD biosynthesis genes: nadR.
- NAD+ => NADP+. ATP + NAD+ <=> ADP + NADP+ (R00104, EC 2.7.1.23). Catalysed by NAD+ kinase: ppnK (SbBS512_E3004).
- NAD+ <=> NADP+. NADPH + NAD+ <=> NADP+ + NADH (R00112, EC 1.6.1.1). Catalysed by NAD(P) transhydrogenase: sthA (SbBS512_E4447).
- NAD+ => Nicotinamide. NAD+ + Histone N6-acetyl-L-lysine + H2O <=> Nicotinamide + Histone-L-lysine + O-Acetyl-ADP-ribose + H+ (R10633, EC 2.3.1.286). Catalysed by NAD-dependent protein deacetylase/lipoamidase: npdA (SbBS512_E2203).
- NAD+ => Nicotinamide. NAD+ + Protein N6-acetyl-L-lysine + H2O <=> Nicotinamide + Protein lysine + O-Acetyl-ADP-ribose + H+ (R10634, EC 2.3.1.286). Catalysed by NAD-dependent protein deacetylase/lipoamidase: npdA.
- NAD+ <=> NADP+. NADPH + NAD+ + H+ <=> NADP+ + NADH + H+ (R13176, EC 7.1.1.1). Catalysed by proton-translocating NAD(P)+ transhydrogenase subunit alpha: pntA (SbBS512_E1789); proton-translocating NAD(P)+ transhydrogenase subunit beta: SbBS512_E1788.
- Nicotinamide D-ribonucleotide => Nicotinate D-ribonucleotide. Nicotinamide D-ribonucleotide + H2O <=> Nicotinate D-ribonucleotide + Ammonia (R02322, EC 3.5.1.42). Catalysed by nicotinamide-nucleotide amidase: SbBS512_E3177.
- Nicotinamide D-ribonucleotide => Nicotinamide-beta-riboside. Nicotinamide D-ribonucleotide + H2O <=> Nicotinamide-beta-riboside + Orthophosphate (R02323, EC 3.1.3.5). Catalysed by 5'-nucleotidase: nagD; 5'/3'-nucleotidase: surE; 5'-nucleotidase / UDP-sugar diphosphatase: SbBS512_A0223, ushA.
- Nicotinamide-beta-riboside <=> Nicotinamide. Nicotinamide-beta-riboside + Orthophosphate <=> Nicotinamide + alpha-D-Ribose 1-phosphate (R02294, EC 2.4.2.1). Catalysed by purine-nucleoside phosphorylase: deoD.
- Nicotinamide-beta-riboside => Nicotinamide D-ribonucleotide. ATP + Nicotinamide-beta-riboside <=> ADP + Nicotinamide D-ribonucleotide (R02324, EC 2.7.1.22). Catalysed by HTH-type transcriptional regulator, transcriptional repressor of NAD biosynthesis genes: nadR.

Compounds on the reference map, across all species:
NAD+; NADP+; Pyruvate; Succinate; L-Aspartate; Glycerone phosphate; Fumarate; Nicotinamide; Propanoate; Succinate semialdehyde; Nicotinate; 4-Aminobutanoate; Nicotinamide D-ribonucleotide; Nicotine; Deamino-NAD+; 2,3-Dimethylmaleate; 6-Hydroxynicotinate; (S)-6-Hydroxynicotine; 2,5-Dihydroxypyridine; Nicotinate D-ribonucleotide; 6-Hydroxypseudooxynicotine; Maleic acid; Maleamate; Methylitaconate; 1-Methylnicotinamide; 2-Methyleneglutarate; (R)-6-Hydroxynicotine; 2,6-Dihydroxypyridine; Nicotinamide-beta-riboside; 2,3,6-Trihydroxypyridine; (2R,3S)-2,3-Dimethylmalate; Quinolinate; 6-Oxo-1,4,5,6-tetrahydronicotinate; Nicotinurate; Iminoaspartate; Nicotinate D-ribonucleoside; N1-Methyl-2-pyridone-5-carboxamide; N1-Methyl-4-pyridone-5-carboxamide; 1-Methylpyrrolinium; 2,6-Dihydroxynicotinate; 2,6-Dihydroxypseudooxynicotine; 4-Methylaminobutyrate; 2,6-Dihydroxy-N-methylmyosmine; Blue pigment; 2-Formylglutarate; (R)-Nicotine; (S)-2-(Hydroxymethyl)glutarate; N-Formylmaleamic acid; 4-Oxo-1-(3-pyridyl)-1-butanone; 3-Succinoylpyridine; 6-Hydroxy-3-succinoylpyridine; Pseudooxynicotine; 3,3'-Bipyridine-2,2',5,5',6,6'-hexol; 5-(N-Methyl-4,5-dihydro-1H-pyrrol-2-yl)pyridin-2-ol; N-Methylmyosmine

Related pathways:
- Citrate cycle (TCA cycle); Alanine, aspartate and glutamate metabolism; Tryptophan metabolism; Pyruvate metabolism; C5-Branched dibasic acid metabolism
